DNA replication in Thermotoga maritima MSB8

Class: Genetic information processing. Proteins placed by automatic annotation (unreviewed entries).

Member: ribonucleoside-diphosphate reductase (EC 1.17.4.1). Genes: TM_0118 (G4FH33)
  a 2'-deoxyribonucleoside 5'-diphosphate + [thioredoxin]-disulfide + H2O = a ribonucleoside 5'-diphosphate + [thioredoxin]-dithiol [RHEA:23252]
